Organism: Natribacillus halophilus. Proteins placed by automatic annotation (unreviewed entries).

Sub-pathway: phosphatidylglycerol from CDP-diacylglycerol
Step 1 of 2: CDP-diacylglycerol--glycerol-3-phosphate 1-phosphatidyltransferase (EC 2.7.8.5). Genes: SAMN04488123_10979 (A0A1G8PTP3)
  a CDP-1,2-diacyl-sn-glycerol + sn-glycerol 3-phosphate = a 1,2-diacyl-sn-glycero-3-phospho-(1'-sn-glycero-3'-phosphate) + CMP + H(+) [RHEA:12593]

Pathway: phosphatidylglycerol biosynthesis (phospholipid metabolism) in Natribacillus halophilus.
